# Amino acid metabolism > biosynthesis > pyruvate family > pyruvate-derived amino acids > acetolactate synthase complex > regulatory subunit

Organism: Beta vulgaris
Source: MapMan bin assignment (PLAZA 5.0)

Genes assigned to this bin (2):
- EL10Ac3g06138
- EL10Ac4g10038

Identifier: 4.1.3.2.1.2
Parent bin: Amino acid metabolism > biosynthesis > pyruvate family > pyruvate-derived amino acids > acetolactate synthase complex
